Nucleotide Salvage Pathway in Desulfovibrio dechloracetivorans BerOc1
Subsystem of EMBL GEMs Desulfovibrio dechloracetivorans BerOc1, a genome-scale metabolic model of Desulfovibrio dechloracetivorans BerOc1. It holds 93 reactions and 54 genes.
The model file names no subsystems; reactions are grouped by the subsystem or pathway that their identifiers have in BiGG, VMH, KEGG or MetaCyc, so a group may be only a fragment of its pathway.

reaction | equation | compartment | EC | gene rule | PMID
Adenylate kinase | AMP + ATP <-> 2 ADP | cytosol | 2.7.4.3 | WP_071547413.1 | -
Adentylate kinase (GTP) | AMP + GTP <-> ADP + GDP | cytosol | 2.7.4.4 | WP_071547413.1 | -
Adenylate cyclase | ATP -> CAMP + Diphosphate | cytosol | 4.6.1.1 | WP_071543754.1 or WP_071544506.1 or WP_071546218.1 or WP_084641272.1 | -
3',5'-cyclic-nucleotide phosphodiesterase | CAMP + H2O -> AMP + H+ | cytosol | 3.1.4.53 | WP_084641589.1 | -
Ap4A synthetase | 2 ATP + H+ -> P1,P4-Bis(5'-adenosyl) tetraphosphate + Diphosphate | cytosol | 2.7.7 | WP_071543815.1 | -
Ap4A hydrolase | P1,P4-Bis(5'-adenosyl) tetraphosphate + H2O -> 2 ADP + 2 H+ | cytosol | 3.6.1.41 | WP_071547085.1 | -
ATP amine hydrolysis (spontaneous) | ATP + H+ + H2O -> ITP + Ammonium | cytosol | 3.5.4.18 | none (spontaneous) | -
Adentylate kinase (ITP) | AMP + ITP <-> ADP + IDP | cytosol | - | WP_071547413.1 | -
Nucleoside-triphosphatase (ITP) | H2O + ITP -> H+ + IDP + Phosphate | cytosol | 3.6.1.5 | WP_071546001.1 | -
Nucleoside triphosphate pyrophosphorylase (itp) | H2O + ITP -> H+ + IMP + Diphosphate | cytosol | 3.6.1.8 | WP_071545112.1 or WP_071546906.1 | -
5'-nucleotidase (IMP) | H2O + IMP -> Inosine + Phosphate | cytosol | 3.1.3.5 | WP_071546077.1 or WP_071547283.1 | -
Purine-nucleoside phosphorylase (Inosine) | Inosine + Phosphate <-> Hypoxanthine + Alpha-D-Ribose 1-phosphate | cytosol | 2.4.2.15 | WP_071546926.1 | -
Hypoxanthine dehydrogenase | H2O + Hypoxanthine + NAD+ -> H+ + NADH + Xanthine | cytosol | 1.17.1.4 | WP_071544883.1 or WP_071546946.1 or (WP_071546293.1 and WP_071546295.1 and WP_084641575.1) or (WP_071546293.1 and WP_084641575.1 and WP_084641578.1) | -
Purine-nucleoside phosphorylase (Xanthosine) | Phosphate + Xanthosine <-> Alpha-D-Ribose 1-phosphate + Xanthine | cytosol | 2.4.2.1 | WP_071546926.1 | -
Purine-nucleoside phosphorylase (Adenosine) | Adenosine + Phosphate <-> Adenine + Alpha-D-Ribose 1-phosphate | cytosol | 2.4.2.1 | WP_071546926.1 | -
Adenine phosphoribosyltransferase | Adenine + 5-Phospho-alpha-D-ribose 1-diphosphate -> AMP + Diphosphate | cytosol | 2.4.2.8 | WP_071543708.1 | -
Purine-nucleoside phosphorylase (Deoxyadenosine) | Deoxyadenosine + Phosphate <-> 2-Deoxy-D-ribose 1-phosphate + Adenine | cytosol | 2.4.2.1 | WP_071546926.1 | -
Deoxyuridine phosphorylase | Deoxyuridine + Phosphate <-> 2-Deoxy-D-ribose 1-phosphate + Uracil | cytosol | 2.4.2.4 | WP_071545469.1 or WP_071546926.1 | -
Purine-nucleoside phosphorylase (Deoxyguanosine) | Deoxyguanosine + Phosphate <-> 2-Deoxy-D-ribose 1-phosphate + Guanine | cytosol | 2.4.2.4 | WP_071546926.1 | -
Purine-nucleoside phosphorylase (Deoxyinosine) | Deoxyinosine + Phosphate <-> 2-Deoxy-D-ribose 1-phosphate + Hypoxanthine | cytosol | 2.4.2.4 | WP_071546926.1 | -
Thymidine phosphorylase | Phosphate + Thymidine <-> 2-Deoxy-D-ribose 1-phosphate + Thymine | cytosol | 2.4.2.4 | WP_071545469.1 | -
Hypoxanthine phosphoribosyltransferase (Hypoxanthine) | Hypoxanthine + 5-Phospho-alpha-D-ribose 1-diphosphate -> IMP + Diphosphate | cytosol | 2.4.2.8 | WP_071543780.1 or WP_071545629.1 | -
Guanine deaminase | Guanine + H+ + H2O -> Ammonium + Xanthine | cytosol | 3.5.4.3 | WP_071546291.1 | -
Xanthine dehydrogenase | H2O + NAD+ + Xanthine -> H+ + NADH + Urate | cytosol | 1.17.1.4 | WP_071544883.1 or WP_071546946.1 or (WP_071546293.1 and WP_071546295.1 and WP_084641575.1) or (WP_071546293.1 and WP_084641575.1 and WP_084641578.1) | -
Xanthine phosphoribosyltransferase | 5-Phospho-alpha-D-ribose 1-diphosphate + Xanthine -> Diphosphate + Xanthosine 5'-phosphate | cytosol | 2.4.2.8 | WP_071543780.1 | -
5'-nucleotidase (XMP) | H2O + Xanthosine 5'-phosphate -> Phosphate + Xanthosine | cytosol | 3.1.3.5 | WP_071546077.1 or WP_071547283.1 | -
Guanine phosphoribosyltransferase | Guanine + 5-Phospho-alpha-D-ribose 1-diphosphate -> GMP + Diphosphate | cytosol | 2.4.2.8 | WP_071543708.1 or WP_071543780.1 or WP_071545629.1 | -
Guanylate kinase (GMP:ATP) | ATP + GMP <-> ADP + GDP | cytosol | 2.7.4.8 | WP_071546553.1 | -
5'-nucleotidase (GMP) | GMP + H2O -> Guanosine + Phosphate | cytosol | 3.1.3.5 | WP_071546077.1 or WP_071547283.1 | -
Purine-nucleoside phosphorylase (Guanosine) | Guanosine + Phosphate <-> Guanine + Alpha-D-Ribose 1-phosphate | cytosol | 2.4.2.15 | WP_071546926.1 | -
Pyrimidine-nucleoside phosphorylase (uracil) | Phosphate + Uridine <-> Alpha-D-Ribose 1-phosphate + Uracil | cytosol | 2.4.2.3 | - | -
Uracil phosphoribosyltransferase | 5-Phospho-alpha-D-ribose 1-diphosphate + Uracil -> Diphosphate + UMP | cytosol | 2.4.2.9 | WP_071546527.1 or WP_071547029.1 | -
UMP kinase | ATP + UMP <-> ADP + UDP | cytosol | 2.7.4.4 | WP_071545116.1 or WP_071546749.1 | -
Cytosine deaminase | Cytosine + H+ + H2O -> Ammonium + Uracil | cytosol | 3.5.4.1 | WP_084641062.1 | -
Cytidylate kinase (CMP) | ATP + CMP <-> ADP + CDP | cytosol | 2.7.4.25 | WP_071545116.1 or WP_071546749.1 | -
Nucleoside-diphosphate kinase (ATP:CDP) | ATP + CDP <-> ADP + CTP | cytosol | 2.7.4.6 | WP_071543698.1 or WP_071547413.1 | -
Nucleoside-triphosphatase (CTP) | CTP + H2O -> CDP + H+ + Phosphate | cytosol | 3.6.1.5 | WP_071546001.1 | -
Pyruvate kinase(4) | CDP + H+ + Phosphoenolpyruvate -> CTP + Pyruvate | cytosol | 2.7.1.40 | WP_071544812.1 | -
Nucleoside triphosphate pyrophosphorylase (ctp) | CTP + H2O -> CMP + H+ + Diphosphate | cytosol | 3.6.1.8 | WP_071543905.1 or WP_071543921.1 or WP_071546906.1 | -
Ribonucleoside triphosphate reductase  CTP | CTP + Reduced thioredoxin -> DCTP + H2O + Oxidized thioredoxin | cytosol | 1.17.4.2 | WP_071544349.1 | -
Nucleoside-diphosphate kinase (ATP:dCDP) | ATP + DCDP <-> ADP + DCTP | cytosol | 2.7.4.6 | WP_071543698.1 or WP_071547413.1 | -
Nucleoside triphosphate pyrophosphorylase (dctp) | DCTP + H2O -> DCMP + H+ + Diphosphate | cytosol | 3.6.1.65 | WP_071543905.1 or WP_071543921.1 or WP_071546906.1 | -
Cytidylate kinase (dCMP) | ATP + DCMP <-> ADP + DCDP | cytosol | 2.7.4.25 | WP_071545116.1 or WP_071546749.1 | -
5'-nucleotidase (dCMP) | DCMP + H2O -> Deoxycytidine + Phosphate | cytosol | 3.1.3.89 | WP_071546077.1 or WP_071547283.1 | -
Deoxycytidine deaminase | Deoxycytidine + H+ + H2O -> Deoxyuridine + Ammonium | cytosol | 3.5.4.5 | WP_071545471.1 | -
Ribonucleoside-diphosphate reductase (CDP) | CDP + Reduced thioredoxin -> DCDP + H2O + Oxidized thioredoxin | cytosol | 1.17.4.1 | WP_071545807.1 or WP_071547203.1 | -
Diguanylate cyclase | 2 GTP -> 2 Diphosphate + Cyclic diguanosine monophosphate | cytosol | - | WP_071544879.1 or WP_071545008.1 or WP_071545025.1 or WP_071545414.1 or WP_084641024.1 or WP_084641117.1 or WP_084641323.1 | -
GTP amine hydrolysis (spontaneous) | GTP + H+ + H2O -> Ammonium + XTP | cytosol | - | none (spontaneous) | -
Nucleoside triphosphate pyrophosphorylase (xtp) | H2O + XTP -> H+ + Diphosphate + Xanthosine 5'-phosphate | cytosol | 3.6.1.66 | WP_071545112.1 | -
Guanylate cyclase | GTP -> 3',5'-Cyclic GMP + Diphosphate | cytosol | 4.6.1.2 | WP_071546218.1 or WP_084641272.1 | -
3',5'-cyclic-nucleotide phosphodiesterase | 3',5'-Cyclic GMP + H2O -> GMP + H+ | cytosol | 3.1.4.35 | WP_084641589.1 | -
Linear diguanylate phosphodiesterase | H2O + 5-Phosphoguanylyl(3->5)guanosine -> 2 GMP + H+ | cytosol | - | - | -
Nucleoside-diphosphate kinase (ATP:GDP) | ATP + GDP <-> ADP + GTP | cytosol | 2.7.4.6 | WP_071543698.1 or WP_071547413.1 | -
Nucleoside-diphosphate kinase (ATP:UDP) | ATP + UDP <-> ADP + UTP | cytosol | 2.7.4.6 | WP_071543698.1 or WP_071547413.1 | -
Nucleoside triphosphate pyrophosphorylase (utp) | H2O + UTP -> H+ + Diphosphate + UMP | cytosol | 3.6.1.8 | WP_071546906.1 | -
Ribonucleoside triphosphate reductase  UTP | Reduced thioredoxin + UTP -> DUTP + H2O + Oxidized thioredoxin | cytosol | 1.17.4.2 | WP_071544349.1 | -
DUTP diphosphatase | DUTP + H2O -> DUMP + H+ + Diphosphate | cytosol | 3.6.1.23 | WP_071543687.1 | -
5'-nucleotidase (dUMP) | DUMP + H2O -> Deoxyuridine + Phosphate | cytosol | 3.1.3.89 | WP_071546077.1 or WP_071547283.1 | -
Thymidylate synthase | DUMP + 5,10-Methylenetetrahydrofolate -> 7,8-Dihydrofolate + DTMP | cytosol | 2.1.1.45 | WP_071546732.1 or WP_084641789.1 | -
DTMP kinase | ATP + DTMP <-> ADP + DTDP | cytosol | 2.7.4.9 | WP_071547281.1 | -
Nucleoside-diphosphate kinase (ATP:dTDP) | ATP + DTDP <-> ADP + DTTP | cytosol | 2.7.4.6 | WP_071543698.1 or WP_071547413.1 | -
Nucleoside triphosphate pyrophosphorylase (dttp) | DTTP + H2O -> DTMP + H+ + Diphosphate | cytosol | 3.6.1.19 | WP_071546906.1 | -
5'-nucleotidase (dTMP) | DTMP + H2O -> Phosphate + Thymidine | cytosol | 3.1.3.89 | WP_071546077.1 or WP_071547283.1 | -
Uridylate kinase (dUMP) | ATP + DUMP <-> ADP + DUDP | cytosol | 2.7.4.9 | WP_071546749.1 | -
Nucleoside-diphosphate kinase (ATP:dUDP) | ATP + DUDP <-> ADP + DUTP | cytosol | 2.7.4.6 | WP_071543698.1 or WP_071547413.1 | -
Nicotinate-nucleotide adenylyltransferase | ATP + H+ + Nicotinate D-ribonucleotide <-> Deamino-NAD+ + Diphosphate | cytosol | 2.7.7.18 | WP_071546484.1 | -
5'-nucleotidase (UMP) | H2O + UMP -> Phosphate + Uridine | periplasm | 3.1.3.5 | WP_071546077.1 | -
5'-nucleotidase (CMP) | CMP + H2O -> Cytidine + Phosphate | cytosol | 3.1.3.91 | WP_071546077.1 or WP_071547283.1 | -
Cytidine deaminase | Cytidine + H+ + H2O -> Ammonium + Uridine | cytosol | 3.5.4.5 | WP_071545471.1 | -
5'-nucleotidase (AMP) | AMP + H2O -> Adenosine + Phosphate | cytosol | 3.1.3.5 | WP_071546077.1 or WP_071547283.1 | -
Adenosine kinase | Adenosine + ATP -> ADP + AMP + H+ | cytosol | 2.7.1.74 | WP_071543801.1 or WP_071547413.1 | -
Nucleoside-triphosphatase (GTP) | GTP + H2O -> GDP + H+ + Phosphate | cytosol | 3.6.5.6 | WP_071546001.1 | -
Nucleoside triphosphate pyrophosphorylase (gtp) | GTP + H2O -> GMP + H+ + Diphosphate | cytosol | 3.6.1.8 | WP_071546906.1 | -
Nucleoside triphosphate pyrophosphorylase (atp) | ATP + H2O -> AMP + H+ + Diphosphate | cytosol | 3.6.1.8 | WP_071546906.1 | -
Pyruvate kinase(2) | H+ + Phosphoenolpyruvate + UDP -> Pyruvate + UTP | cytosol | 2.7.1.40 | WP_071544812.1 | -
Pyruvate kinase(3) | GDP + H+ + Phosphoenolpyruvate -> GTP + Pyruvate | cytosol | 2.7.1.40 | WP_071544812.1 | -
Ribonucleoside-diphosphate reductase (ADP) | ADP + Reduced thioredoxin -> DADP + H2O + Oxidized thioredoxin | cytosol | 1.17.4.1 | WP_071545807.1 or WP_071547203.1 | -
Deoxyadenylate kinase | ATP + DAMP <-> ADP + DADP | cytosol | 2.7.4.3 | WP_071547350.1 or WP_071547413.1 | -
Nucleoside-diphosphate kinase (ATP:dADP) | ATP + DADP <-> ADP + DATP | cytosol | 2.7.4.6 | WP_071543698.1 or WP_071547413.1 | -
DATP amine hydrolysis (spontaneous) | DATP + H+ + H2O -> DITP + Ammonium | cytosol | - | none (spontaneous) | -
Nucleoside triphosphate pyrophosphorylase (ditp) | DITP + H2O -> DIMP + H+ + Diphosphate | cytosol | 3.6.1.66 | WP_071545112.1 or WP_071546906.1 | -
5'-nucleotidase (dIMP) | DIMP + H2O -> Deoxyinosine + Phosphate | cytosol | - | - | -
Nucleoside triphosphate pyrophosphorylase (datp) | DATP + H2O -> DAMP + H+ + Diphosphate | cytosol | 3.6.1.19 | WP_071546906.1 | -
5'-nucleotidase (dAMP) | DAMP + H2O -> Deoxyadenosine + Phosphate | cytosol | 3.1.3.89 | WP_071546077.1 or WP_071547283.1 | -
Ribonucleoside-diphosphate reductase (GDP) | GDP + Reduced thioredoxin -> DGDP + H2O + Oxidized thioredoxin | cytosol | 1.17.4.1 | WP_071545807.1 or WP_071547203.1 | -
Deoxyguanylate kinase (dGMP:ATP) | ATP + DGMP <-> ADP + DGDP | cytosol | 2.7.4.8 | WP_071546553.1 | -
Nucleoside-diphosphate kinase (ATP:dGDP) | ATP + DGDP <-> ADP + DGTP | cytosol | 2.7.4.6 | WP_071543698.1 or WP_071547413.1 | -
Nucleoside triphosphate pyrophosphorylase (dgtp) | DGTP + H2O -> DGMP + H+ + Diphosphate | cytosol | 3.6.1.19 | WP_071546906.1 | -
5'-nucleotidase (dGMP) | DGMP + H2O -> Deoxyguanosine + Phosphate | cytosol | 3.1.3.89 | WP_071546077.1 or WP_071547283.1 | -
Nucleoside triphosphate tripolyhydrolase | DGTP + H2O -> Deoxyguanosine + Inorganic triphosphate | cytosol | 3.1.5.1 | WP_084641215.1 | -
Ribonucleoside-diphosphate reductase (UDP) | Reduced thioredoxin + UDP -> DUDP + H2O + Oxidized thioredoxin | cytosol | 1.17.4.1 | WP_071545807.1 or WP_071547203.1 | -
Ribonucleoside triphosphate reductase  ATP | ATP + Reduced thioredoxin -> DATP + H2O + Oxidized thioredoxin | cytosol | 1.17.4.2 | WP_071544349.1 | -
Ribonucleoside triphosphate reductase  GTP | GTP + Reduced thioredoxin -> DGTP + H2O + Oxidized thioredoxin | cytosol | 1.17.4.2 | WP_071544349.1 | -